# C5-Branched dibasic acid metabolism - Roseateles depolymerans
KEGG pathway rdp00660
Organism: Roseateles depolymerans (Prokaryotes > Bacteria > Betaproteobacteria > Roseateles)
Projected from a reference pathway through KEGG orthologs, so not all of it need apply to this organism.
Class: Metabolism > Carbohydrate metabolism

## Isoleucine biosynthesis, pyruvate => 2-oxobutanoate (module M00535, partly present)
1) Pyruvate => (R)-2-Methylmalate. Reaction R07399. No gene is listed for this step.
2) (R)-2-Methylmalate <=> 2-Methylmaleate. (R)-2-Methylmalate <=> 2-Methylmaleate + H2O (R03896, EC 4.2.1.35). Catalysed by 3-isopropylmalate/(R)-2-methylmalate dehydratase large subunit: RD2015_2291; 3-isopropylmalate/(R)-2-methylmalate dehydratase small subunit: RD2015_2292.
3) 2-Methylmaleate <=> D-erythro-3-Methylmalate. 2-Methylmaleate + H2O <=> D-erythro-3-Methylmalate (R03898, EC 4.2.1.35). Catalysed by 3-isopropylmalate/(R)-2-methylmalate dehydratase large subunit: RD2015_2291; 3-isopropylmalate/(R)-2-methylmalate dehydratase small subunit: RD2015_2292.
4) D-erythro-3-Methylmalate <=> 2-Oxobutanoate. 2-Oxobutanoate + CO2 + NADH + H+ <=> D-erythro-3-Methylmalate + NAD+ (R00994, EC 1.1.1.85). Catalysed by 3-isopropylmalate dehydrogenase: RD2015_2293.

## Further reactions
  Pyruvate => (S)-2-Acetolactate. (S)-2-Acetolactate + CO2 <=> 2 Pyruvate (R00226, EC 2.2.1.6). Catalysed by acetolactate synthase I/II/III large subunit: RD2015_1439, RD2015_3404; acetolactate synthase I/III small subunit: RD2015_1440.
  Itaconate <=> Itaconyl-CoA. ATP + Itaconate + CoA <=> ADP + Orthophosphate + Itaconyl-CoA (R02404, EC 6.2.1.5). Catalysed by succinyl-CoA synthetase alpha subunit: RD2015_4701; succinyl-CoA synthetase beta subunit: RD2015_4702.
